Organism: Rubrivivax rivuli. Proteins placed by automatic annotation (unreviewed entries).

Sub-pathway: glutaryl-CoA from L-lysine
Step 6 of 6: dihydrolipoyllysine-residue succinyltransferase (EC 2.3.1.61). Genes: odhB (EOE66_15130, A0A437RFF2)
  N(6)-[(R)-dihydrolipoyl]-L-lysyl-[protein] + succinyl-CoA = N(6)-[(R)-S(8)-succinyldihydrolipoyl]-L-lysyl-[protein] + CoA [RHEA:15213]

Pathway: L-lysine degradation via saccharopine pathway (amino-acid degradation) in Rubrivivax rivuli.
